FoF1-type ATP synthase in Clostridium tetani E88 Massachusetts

Genome GCF_000007625.1 (Clostridia); 1 of 12 orthologous groups present.

- AtpE, FoF1-type ATP synthase, membrane subunit c/Archaeal/vacuolar-type H+-ATPase, subunit K (COG0636; EC 7.1.2.2): CTC_RS11960 (WP_011100467.1, 141 aa)
  ATP + H2O + 4 H(+)(in) = ADP + phosphate + 5 H(+)(out)
Not found in this genome: AtpA (COG0056), AtpD (COG0055), AtpG (COG0224), AtpH (COG0712), AtpC (COG0355), AtpB (COG0356), AtpF (COG0711), AtpI (COG3312), AtpZ (COG5336), Atp1 (COG5756), AtpR (COG5757)
